L-arginine biosynthesis in Gopherus evgoodei

Class: Amino-acid biosynthesis. Proteins placed by automatic annotation (unreviewed entries).

Sub-pathway: L-arginine from L-ornithine and carbamoyl phosphate
Step 2 of 3: argininosuccinate synthase (EC 6.3.4.5). Genes: ASS1 (A0A8C4VTN8)
  L-citrulline + L-aspartate + ATP = 2-(N(omega)-L-arginino)succinate + AMP + diphosphate + H(+) [RHEA:10932]
